Nicotinate and nicotinamide metabolism - Geodermatophilus obscurus
KEGG pathway gob00760
Organism: Geodermatophilus obscurus (Prokaryotes > Bacteria > Actinomycetota > Geodermatophilus)
Derived from the reference map by orthology, which does not show that the pathway is active here.
Class: Metabolism > Metabolism of cofactors and vitamins

NAD biosynthesis, aspartate => quinolinate => NAD (module M00115, complete in this genome):
Step 1: L-Aspartate => Iminoaspartate. L-Aspartate + Oxygen <=> Iminoaspartate + Hydrogen peroxide (R00481, EC 1.4.3.16). Catalysed by L-aspartate oxidase: Gobs_0634.
Step 2: Iminoaspartate => Quinolinate. Quinolinate + 2 H2O + Orthophosphate <=> Iminoaspartate + Glycerone phosphate (R04292, EC 2.5.1.72). Catalysed by quinolinate synthase: Gobs_3459.
Step 3: Quinolinate => Nicotinate D-ribonucleotide. Nicotinate D-ribonucleotide + Diphosphate + CO2 <=> Quinolinate + 5-Phospho-alpha-D-ribose 1-diphosphate (R03348, EC 2.4.2.19). Catalysed by nicotinate-nucleotide pyrophosphorylase (carboxylating): Gobs_0635.
Step 4: Nicotinate D-ribonucleotide <=> Deamino-NAD+. ATP + Nicotinate D-ribonucleotide <=> Diphosphate + Deamino-NAD+ (R03005, EC 2.7.7.18). Catalysed by nicotinate-nucleotide adenylyltransferase: Gobs_1606.
Step 5: Deamino-NAD+ => NAD+. ATP + Deamino-NAD+ + L-Glutamine + H2O <=> AMP + Diphosphate + NAD+ + L-Glutamate (R00257, EC 6.3.5.1). Catalysed by NAD+ synthase (glutamine-hydrolysing): Gobs_3401.

Further reactions:
  Maleic acid <=> Fumarate (R01087, EC 5.2.1.1). Catalysed by maleate isomerase: Gobs_1250.
  Succinate semialdehyde => Succinate. Succinate semialdehyde + NAD+ + H2O <=> Succinate + NADH + H+ (R00713, EC 1.2.1.16). Catalysed by succinate-semialdehyde dehydrogenase / glutarate-semialdehyde dehydrogenase: Gobs_2216, Gobs_2828, Gobs_3617, Gobs_4194.
  Succinate semialdehyde => Succinate. Succinate semialdehyde + NADP+ + H2O <=> Succinate + NADPH + H+ (R00714, EC 1.2.1.16, 1.2.1.79). Catalysed by succinate-semialdehyde dehydrogenase / glutarate-semialdehyde dehydrogenase: Gobs_2216, Gobs_2828, Gobs_3617, Gobs_4194.
  Nicotinate D-ribonucleotide <=> Nicotinate. Nicotinate D-ribonucleotide + Diphosphate + ADP + Orthophosphate <=> Nicotinate + 5-Phospho-alpha-D-ribose 1-diphosphate + ATP + H2O + H+ (R01724, EC 6.3.4.21). Catalysed by nicotinate phosphoribosyltransferase: Gobs_1352.
  Nicotinate D-ribonucleotide => Nicotinate D-ribonucleoside. Nicotinate D-ribonucleotide + H2O <=> Nicotinate D-ribonucleoside + Orthophosphate (R03346, EC 3.1.3.5). Catalysed by 5'-nucleotidase: Gobs_3391; 5'-nucleotidase: Gobs_4181.
  Nicotinate D-ribonucleoside <=> Nicotinate. Nicotinate D-ribonucleoside + Orthophosphate <=> Nicotinate + alpha-D-Ribose 1-phosphate + H+ (R02295, EC 2.4.2.1). Catalysed by purine-nucleoside phosphorylase: Gobs_4378.
  Deamino-NAD+ => Nicotinate D-ribonucleotide. Deamino-NAD+ + H2O <=> AMP + Nicotinate D-ribonucleotide (R03004, EC 3.6.1.22). Catalysed by NAD+ diphosphatase: Gobs_4236.
  Nicotinamide => Nicotinate. Nicotinamide + H2O <=> Nicotinate + Ammonia (R01268, EC 3.5.1.19). Catalysed by nicotinamidase/pyrazinamidase: Gobs_1351.
  NAD+ => Nicotinamide D-ribonucleotide. NAD+ + H2O <=> AMP + Nicotinamide D-ribonucleotide (R00103, EC 3.6.1.22). Catalysed by NAD+ diphosphatase: Gobs_4236.
  Nicotinamide D-ribonucleotide <=> NAD+. ATP + Nicotinamide D-ribonucleotide <=> Diphosphate + NAD+ (R00137, EC 2.7.7.18). Catalysed by nicotinate-nucleotide adenylyltransferase: Gobs_1606.
  NAD+ => NADP+. ATP + NAD+ <=> ADP + NADP+ (R00104, EC 2.7.1.23). Catalysed by NAD+ kinase: Gobs_3011.
  NAD+ => Nicotinamide. NAD+ + Histone N6-acetyl-L-lysine + H2O <=> Nicotinamide + Histone-L-lysine + O-Acetyl-ADP-ribose + H+ (R10633, EC 2.3.1.286). Catalysed by NAD-dependent protein deacetylase/lipoamidase: Gobs_2081.
  NAD+ => Nicotinamide. NAD+ + Protein N6-acetyl-L-lysine + H2O <=> Nicotinamide + Protein lysine + O-Acetyl-ADP-ribose + H+ (R10634, EC 2.3.1.286). Catalysed by NAD-dependent protein deacetylase/lipoamidase: Gobs_2081.
  NAD+ <=> NADP+. NADPH + NAD+ + H+ <=> NADP+ + NADH + H+ (R13176, EC 7.1.1.1). Catalysed by proton-translocating NAD(P)+ transhydrogenase subunit alpha: Gobs_2174; proton-translocating NAD(P)+ transhydrogenase subunit beta: Gobs_2173.
  Nicotinamide D-ribonucleotide => Nicotinamide-beta-riboside. Nicotinamide D-ribonucleotide + H2O <=> Nicotinamide-beta-riboside + Orthophosphate (R02323, EC 3.1.3.5). Catalysed by 5'-nucleotidase: Gobs_3391; 5'-nucleotidase: Gobs_4181.
  Nicotinamide-beta-riboside <=> Nicotinamide. Nicotinamide-beta-riboside + Orthophosphate <=> Nicotinamide + alpha-D-Ribose 1-phosphate (R02294, EC 2.4.2.1). Catalysed by purine-nucleoside phosphorylase: Gobs_4378.

Modules complete in this genome:
  NAD biosynthesis, aspartate => quinolinate => NAD (M00115)
